Pathway: Lipopolysaccharide biosynthesis - Pyrus x bretschneideri (Chinese white pear)
KEGG pathway pxb00540
Organism: Pyrus x bretschneideri (Chinese white pear) (Eukaryotes > Plants > Eudicots > Rose family)
Projected from a reference pathway through KEGG orthologs, so not all of it need apply to this organism.
Class: Metabolism > Glycan biosynthesis and metabolism

Reactions:
* UDP-N-acetyl-alpha-D-glucosamine => UDP-3-O-(3-hydroxytetradecanoyl)-N-acetylglucosamine. (3R)-3-Hydroxytetradecanoyl-[acyl-carrier protein] + UDP-N-acetyl-alpha-D-glucosamine <=> Acyl-carrier protein + UDP-3-O-(3-hydroxytetradecanoyl)-N-acetylglucosamine (R04567, EC 2.3.1.129). Catalysed by UDP-N-acetylglucosamine acyltransferase: 103943971.
* UDP-3-O-(3-hydroxytetradecanoyl)-D-glucosamine => UDP-2,3-bis(3-hydroxytetradecanoyl)glucosamine. UDP-3-O-(3-hydroxytetradecanoyl)-D-glucosamine + (3R)-3-Hydroxytetradecanoyl-[acyl-carrier protein] <=> UDP-2,3-bis(3-hydroxytetradecanoyl)glucosamine + Acyl-carrier protein (R04550, EC 2.3.1.191). Catalysed by UDP-3-O-[3-hydroxymyristoyl] glucosamine N-acyltransferase: 103941135.
* UDP-2,3-bis(3-hydroxytetradecanoyl)glucosamine + Lipid X => Lipid A disaccharide. UDP-2,3-bis(3-hydroxytetradecanoyl)glucosamine + Lipid X <=> UDP + Lipid A disaccharide (R04606, EC 2.4.1.182). Catalysed by lipid-A-disaccharide synthase: 103955009.
* Lipid A disaccharide => 2,3,2'3'-Tetrakis(3-hydroxytetradecanoyl)-D-glucosaminyl-1,6-beta-D-glucosamine 1,4'-bisphosphate. ATP + Lipid A disaccharide <=> ADP + 2,3,2'3'-Tetrakis(3-hydroxytetradecanoyl)-D-glucosaminyl-1,6-beta-D-glucosamine 1,4'-bisphosphate (R04657, EC 2.7.1.130). Catalysed by tetraacyldisaccharide 4'-kinase: 103942351.
